Glycolysis in Pseudomonas rhizosphaerae

Class: Carbohydrate degradation. Proteins placed by automatic annotation (unreviewed entries).

Sub-pathway: D-glyceraldehyde 3-phosphate and glycerone phosphate from D-glucose
Step 2 of 4: glucose-6-phosphate isomerase (EC 5.3.1.9). Genes: pgi (LT40_13090, A0A089ZQV0)
  alpha-D-glucose 6-phosphate = beta-D-fructose 6-phosphate [RHEA:11816]
Step 4 of 4: fructose-bisphosphate aldolase (EC 4.1.2.13). Genes: LT40_17645 (A0A089ZRC1)
  beta-D-fructose 1,6-bisphosphate = D-glyceraldehyde 3-phosphate + dihydroxyacetone phosphate [RHEA:14729]

Sub-pathway: D-glyceraldehyde 3-phosphate from glycerone phosphate
Step 1 of 1: triose-phosphate isomerase (EC 5.3.1.1). Genes: tpiA (LT40_13165, A0A089YRM4)
  D-glyceraldehyde 3-phosphate = dihydroxyacetone phosphate [RHEA:18585]

Sub-pathway: pyruvate from D-glyceraldehyde 3-phosphate
Step 2 of 5: phosphoglycerate kinase (EC 2.7.2.3). Genes: pgk (LT40_17625, A0A089YXH7)
  (2R)-3-phosphoglycerate + ATP = (2R)-3-phospho-glyceroyl phosphate + ADP [RHEA:14801]
Step 3 of 5: phosphoglycerate mutase (2,3-diphosphoglycerate-dependent) (EC 5.4.2.11); phosphoglycerate mutase (2,3-diphosphoglycerate-independent) (EC 5.4.2.12). Genes: gpmI (LT40_14755, A0A089YQ53)
  (2R)-2-phosphoglycerate = (2R)-3-phosphoglycerate [RHEA:15901]
Step 4 of 5: phosphopyruvate hydratase (EC 4.2.1.11). Genes: eno (LT40_00510, A0A089ZPJ0)
  (2R)-2-phosphoglycerate = phosphoenolpyruvate + H2O [RHEA:10164]
Step 5 of 5: pyruvate kinase (EC 2.7.1.40). Genes: LT40_04795 (A0A089YK61)
  pyruvate + ATP = phosphoenolpyruvate + ADP + H(+) [RHEA:18157]
